A KEGG organism pathway
Organism: Dietzia psychralcaliphila (Prokaryotes > Bacteria > Actinomycetota > Dietzia)
Projected from a reference pathway through KEGG orthologs, so not all of it need apply to this organism.

Reaction sequence 1:
1. L-Aspartate => 4-Phospho-L-aspartate. ATP + L-Aspartate <=> ADP + 4-Phospho-L-aspartate (R00480, EC 2.7.2.4). Catalysed by aspartate kinase: A6048_02015.
2. 4-Phospho-L-aspartate => L-Aspartate 4-semialdehyde. L-Aspartate 4-semialdehyde + Orthophosphate + NADP+ <=> 4-Phospho-L-aspartate + NADPH + H+ (R02291, EC 1.2.1.11). Catalysed by aspartate-semialdehyde dehydrogenase: A6048_02025.
3. L-Aspartate 4-semialdehyde <=> L-Homoserine. L-Homoserine + NAD+ <=> L-Aspartate 4-semialdehyde + NADH + H+ (R01773, EC 1.1.1.3). Catalysed by homoserine dehydrogenase: A6048_09900. Alternatively: L-Homoserine + NADP+ <=> L-Aspartate 4-semialdehyde + NADPH + H+ (R01775, EC 1.1.1.3). Catalysed by homoserine dehydrogenase: A6048_09900.
4. L-Homoserine => O-Phospho-L-homoserine. ATP + L-Homoserine <=> ADP + O-Phospho-L-homoserine (R01771, EC 2.7.1.39). Catalysed by homoserine kinase: A6048_09890.
5. O-Phospho-L-homoserine => L-Threonine. O-Phospho-L-homoserine + H2O <=> L-Threonine + Orthophosphate (R01466, EC 4.2.3.1). Catalysed by threonine synthase: A6048_09895.

Reaction sequence 2:
1. L-Aspartate => 4-Phospho-L-aspartate. Reaction R00480 (A6048_02015), as in step 1 of reaction sequence 1.
2. 4-Phospho-L-aspartate => L-Aspartate 4-semialdehyde. Reaction R02291 (A6048_02025), as in step 2 of reaction sequence 1.
3. L-Aspartate 4-semialdehyde => L-2,4-Diaminobutanoate. L-Glutamate + L-Aspartate 4-semialdehyde <=> 2-Oxoglutarate + L-2,4-Diaminobutanoate (R06977, EC 2.6.1.76). Catalysed by diaminobutyrate-2-oxoglutarate transaminase: A6048_15725.
4. L-2,4-Diaminobutanoate => N(gamma)-Acetyldiaminobutyrate. L-2,4-Diaminobutanoate + Acetyl-CoA <=> N(gamma)-Acetyldiaminobutyrate + CoA (R06978, EC 2.3.1.178). Catalysed by L-2,4-diaminobutyric acid acetyltransferase: A6048_15730.
5. N(gamma)-Acetyldiaminobutyrate => Ectoine. N(gamma)-Acetyldiaminobutyrate <=> H2O + Ectoine (R06979, EC 4.2.1.108). Catalysed by L-ectoine synthase: ectC (A6048_15720).

Reaction sequence 3:
1. 3-Phospho-D-glycerate <=> 3-Phosphonooxypyruvate. 3-Phospho-D-glycerate + NAD+ <=> 3-Phosphonooxypyruvate + NADH + H+ (R01513, EC 1.1.1.95). Catalysed by D-3-phosphoglycerate dehydrogenase / 2-oxoglutarate reductase: A6048_09630.
2. 3-Phosphonooxypyruvate <=> O-Phospho-L-serine. O-Phospho-L-serine + 2-Oxoglutarate <=> 3-Phosphonooxypyruvate + L-Glutamate (R04173, EC 2.6.1.52). Catalysed by phosphoserine aminotransferase: A6048_04035.
3. O-Phospho-L-serine => L-Serine. O-Phospho-L-serine + H2O <=> L-Serine + Orthophosphate (R00582, EC 3.1.3.3). Catalysed by phosphoserine phosphatase: A6048_05045.

Reaction sequence 4:
1. Glycine + Lipoylprotein <=> [Protein]-S8-aminomethyldihydrolipoyllysine + CO2 (R03425, EC 1.4.4.2). Catalysed by glycine cleavage system P protein (glycine dehydrogenase): A6048_07345.
2. [Protein]-S8-aminomethyldihydrolipoyllysine + Tetrahydrofolate <=> Dihydrolipoylprotein + 5,10-Methylenetetrahydrofolate + Ammonia (R04125, EC 2.1.2.10). Catalysed by glycine cleavage system T protein (aminomethyltransferase): A6048_06135.
3. Dihydrolipoylprotein => Lipoylprotein. Dihydrolipoylprotein + NAD+ <=> Lipoylprotein + NADH + H+ (R03815, EC 1.8.1.4). Catalysed by dihydrolipoyl dehydrogenase: A6048_14550.
4. From the substrate of step 2: Glycine + Tetrahydrofolate => Ammonia + 5,10-Methylenetetrahydrofolate. Glycine + Tetrahydrofolate + NAD+ <=> 5,10-Methylenetetrahydrofolate + Ammonia + CO2 + NADH + H+ (R01221, EC 1.4.1.27). Catalysed by glycine cleavage system P protein (glycine dehydrogenase): A6048_07345; dihydrolipoyl dehydrogenase: A6048_14550; glycine cleavage system T protein (aminomethyltransferase): A6048_06135; glycine cleavage system H protein: A6048_07320.

Further reactions:
  Glycine <=> L-Serine. 5,10-Methylenetetrahydrofolate + Glycine + H2O <=> Tetrahydrofolate + L-Serine (R00945, EC 2.1.2.1). Catalysed by glycine hydroxymethyltransferase: A6048_10615.
  L-Serine => Pyruvate. L-Serine <=> Pyruvate + Ammonia (R00220, EC 4.3.1.19). Catalysed by threonine dehydratase: A6048_06485.
  L-2,4-Diaminobutanoate => 1,3-Diaminopropane. L-2,4-Diaminobutanoate <=> 1,3-Diaminopropane + CO2 (R07650, EC 4.1.1.86). Catalysed by L-2,4-diaminobutyrate decarboxylase: A6048_06645.
  Aminoacetone => Methylglyoxal. Aminoacetone + H2O + Oxygen <=> Methylglyoxal + Ammonia + Hydrogen peroxide (R02529, EC 1.4.3.4). Catalysed by monoamine oxidase: A6048_10805, A6048_13245.
  L-Threonine => 2-Oxobutanoate. L-Threonine <=> 2-Oxobutanoate + Ammonia (R00996, EC 4.3.1.19). Catalysed by threonine dehydratase: A6048_06485.
  L-Serine => L-Tryptophan. L-Serine + Indoleglycerol phosphate <=> L-Tryptophan + D-Glyceraldehyde 3-phosphate + H2O (R02722, EC 4.2.1.20). Catalysed by tryptophan synthase alpha chain: A6048_06885; tryptophan synthase beta chain: A6048_06880; tryptophan synthase beta chain: A6048_00120.
  D-Glycerate => 2-Phospho-D-glycerate. D-Glycerate + ATP <=> 2-Phospho-D-glycerate + ADP (R08572, EC 2.7.1.165). Catalysed by glycerate 2-kinase: A6048_01190.
  2-Phospho-D-glycerate <=> 3-Phospho-D-glycerate (R01518, EC 5.4.2.11). Catalysed by 2,3-bisphosphoglycerate-dependent phosphoglycerate mutase: gpmA (A6048_14320).

Name of this pathway: Glycine, serine and threonine metabolism - Dietzia psychralcaliphila
KEGG pathway dpc00260
Class: Metabolism > Amino acid metabolism

Modules complete in this genome:
  Serine biosynthesis, glycerate-3P => serine (M00020)
  Ectoine biosynthesis, aspartate => ectoine (M00033)
  Threonine biosynthesis, aspartate => homoserine => threonine (M00018)
  Glycine cleavage system (M00621)
